One subsystem of AGORA2 Coprococcus eutactus ERR1022287, a genome-scale metabolic model of Coprococcus eutactus ERR1022287, version 2.01: 11 reactions and 13 genes.

reaction | equation | compartment | EC | gene rule | PMID
Hexosaminidase | N,N-diacetylchitobiose + H2O <-> 2 N-acetyl-D-glucosamine | cytosol | 3.2.1.52 | ERR1022287.contigs.RAST.CDS.1484 or ERR1022287.contigs.RAST.CDS.2164 | -
N-Acetylglucosamine 2-Epimerase | N-acetyl-D-glucosamine <-> N-acetyl-D-mannosamine | cytosol | 5.1.3.8 | ERR1022287.contigs.RAST.CDS.1305 | -
N-Acetyl-D-Mannosamine Kinase | N-acetyl-D-mannosamine + ATP -> N-acetyl-D-mannosamine 6-phosphate(2-) + ADP + H+ | cytosol | 2.7.1.60 | ERR1022287.contigs.RAST.CDS.2134 | -
UDP-N-acetyl-D-glucosamine 2-epimerase (Hydrolysis) | H2O + UDP-N-acetyl-alpha-D-glucosamine(2-) <-> N-acetyl-D-mannosamine + H+ + UDP | cytosol | 3.2.1.183, 5.1.3.14, 5.1.3.7 | ERR1022287.contigs.RAST.CDS.1225 | -
Glutamine-Fructose-6-Phosphate Transaminase | D-Fructose 6-phosphate + L-glutamine -> D-Glucosamine 6-phosphate + L-glutamate | cytosol | 2.6.1.16 | ERR1022287.contigs.RAST.CDS.1223 or ERR1022287.contigs.RAST.CDS.2762 | -
UDP-N-Acetylglucosamine Diphosphorylase | N-Acetyl-D-glucosamine 1-phosphate + H+ + UTP -> Diphosphate + UDP-N-acetyl-alpha-D-glucosamine(2-) | cytosol | 2.7.7.23 | ((ERR1022287.contigs.RAST.CDS.620 or ERR1022287.contigs.RAST.CDS.879) and ERR1022287.contigs.RAST.CDS.620) or ERR1022287.contigs.RAST.CDS.2384 | -
UDP-N-acetylglucosamine 2-epimerase | UDP-N-acetyl-alpha-D-glucosamine(2-) <-> UDP-N-acetyl-D-mannosamine | cytosol | 5.1.3.14 | ERR1022287.contigs.RAST.CDS.1225 | -
beta-1,4-N-acetylmannosaminyltransferase | UDP-N-acetyl-D-mannosamine + Undecaprenyl diphospho N-acetyl-glucosamine <-> N-Acetyl-beta-D-mannosaminyl-1,4-N-acetyl-D- glucosaminyldiphosphoundecaprenol + H+ + UDP | cytosol | 2.4.1.187 | - | -
UDP-N-Acetylglucosamine 4-Epimerase | UDP-N-acetyl-alpha-D-glucosamine(2-) <-> UDP-N-acetyl-D-galactosamine(2-) | cytosol | 5.1.3.7 | ERR1022287.contigs.RAST.CDS.1526 | -
UDP-N-acetylglucosamine 1-carboxyvinyltransferase (EC 2.5.1.7) | Phosphoenolpyruvate + UDP-N-acetyl-alpha-D-glucosamine(2-) <-> phosphate + UDP-N-acetyl-3-O-(1-carboxyvinyl)-D-glucosamine | cytosol | 2.5.1.7 | ERR1022287.contigs.RAST.CDS.2753 | -
UDPgalactopyranose mutase | UDP-D-galactose(2-) -> UDP-D-galacto-1,4-furanose | cytosol | 5.4.99.9 | ERR1022287.contigs.RAST.CDS.1519 | -

Subsystem: Aminosugar metabolism